Organism: Homo sapiens
Evidence: text mining, prediction, high-throughput screens or automatic expansion of pathway diagrams; not curated as such by hand

Text-mined or predicted regulation:
1. Transcription factors without a cited paper, each regulates transcription of [this gene product]: CBX2, DUX4 [ReMap, DoRothEA confidence D]; CEBPA [ARACNe-GTEx, PAZAR, DoRothEA confidence D]; CTCF, E2F4, EGR1, ESR1, FOS, FOXA1, GATA2, GATA3, HNF4A, MITF, STAT1, TFAP2C, TP53 [PAZAR, DoRothEA confidence D]

Target: CLDN23
Identifier: Q96B33
Protein name: Claudin-23